Photosynthesis > photophosphorylation > photosystem II > assembly > assembly factor (LPA1)
Digitaria exilis, MapMan bin assignment (PLAZA 5.0)

Identifier: 1.1.1.3.1
Parent bin: Photosynthesis > photophosphorylation > photosystem II > assembly

Genes assigned to this bin (2):
- Dexi5A01G0015560
- Dexi5B01G0015730
